# Biosynthesis of various antibiotics - Pseudoduganella chitinolytica
KEGG pathway tct00998
Organism: Pseudoduganella chitinolytica (Prokaryotes > Bacteria > Betaproteobacteria > Pseudoduganella)
The steps and any description are KEGG's general ones. This genome's genes are matched to them by orthology.
Class: Metabolism > Biosynthesis of other secondary metabolites

Reactions:
* Anthraniloyl-CoA => 2-Methylquinolin-4-ol. Anthraniloyl-CoA + 2 Malonyl-CoA <=> 2-Methylquinolin-4-ol + 3 CO2 + 3 CoA (R12049, EC 2.3.1.-). Catalysed by acyl carrier protein: acpP (PX653_03385), PX653_20555.
* Phosphoenolpyruvate <=> 3-Phosphonopyruvate (R00661, EC 5.4.2.9). Catalysed by phosphoenolpyruvate phosphomutase: aepX (PX653_18275).
